L-valine biosynthesis in Acinetobacter kookii

Class: Amino-acid biosynthesis. Proteins placed by automatic annotation (unreviewed entries).

Sub-pathway: L-valine from pyruvate
Step 1 of 4: acetolactate synthase (EC 2.2.1.6). Genes: SAMN05421732_10266 (A0A1G6HK88), SAMN05421732_10267 (A0A1G6HKS2)
  2 pyruvate + H(+) = (2S)-2-acetolactate + CO2 [RHEA:25249]
Step 2 of 4: ketol-acid reductoisomerase (NADP(+)) (EC 1.1.1.86); ketol-acid reductoisomerase [NAD(P)(+)] (EC 1.1.1.383). Genes: ilvC (SAMN05421732_10265, A0A1G6HKM9)
  (2R)-2,3-dihydroxy-3-methylbutanoate + NADP(+) = (2S)-2-acetolactate + NADPH + H(+) [RHEA:22068]
  (2R,3R)-2,3-dihydroxy-3-methylpentanoate + NADP(+) = (S)-2-ethyl-2-hydroxy-3-oxobutanoate + NADPH + H(+) [RHEA:13493]
Step 3 of 4: dihydroxy-acid dehydratase (EC 4.2.1.9). Genes: ilvD (SAMN05421732_107139, A0A1G6M5J5)
  (2R)-2,3-dihydroxy-3-methylbutanoate = 3-methyl-2-oxobutanoate + H2O [RHEA:24809]
  (2R,3R)-2,3-dihydroxy-3-methylpentanoate = (S)-3-methyl-2-oxopentanoate + H2O [RHEA:27694]
Step 3 of 4: dihydroxy-acid dehydratase (EC 4.2.1.9). Genes: ilvD (SAMN05421732_107140, A0A1G6M662)
  (2R,3R)-2,3-dihydroxy-3-methylpentanoate = (S)-3-methyl-2-oxopentanoate + H2O [RHEA:27694]
  (2R)-2,3-dihydroxy-3-methylbutanoate = 3-methyl-2-oxobutanoate + H2O [RHEA:24809]
Step 4 of 4: branched-chain-amino-acid transaminase (EC 2.6.1.42). Genes: ilvE (SAMN05421732_10978, A0A1G6N460)
  L-isoleucine + 2-oxoglutarate = (S)-3-methyl-2-oxopentanoate + L-glutamate [RHEA:24801]
  L-leucine + 2-oxoglutarate = 4-methyl-2-oxopentanoate + L-glutamate [RHEA:18321]
  L-valine + 2-oxoglutarate = 3-methyl-2-oxobutanoate + L-glutamate [RHEA:24813]
